Tetrahydrofolate biosynthesis in Halomonas urumqiensis

Class: Cofactor biosynthesis. Proteins placed by automatic annotation (unreviewed entries).

Sub-pathway: 2-amino-4-hydroxy-6-hydroxymethyl-7,8-dihydropteridine diphosphate from 7,8-dihydroneopterin triphosphate
Step 3 of 4: dihydroneopterin aldolase (EC 4.1.2.25); 7,8-dihydroneopterin epimerase (EC 5.1.99.8). Genes: folB (C1H70_14625, A0A2N7UC47)
  7,8-dihydroneopterin = 6-hydroxymethyl-7,8-dihydropterin + glycolaldehyde [RHEA:10540]
  7,8-dihydroneopterin = 7,8-dihydromonapterin [RHEA:45328]

Sub-pathway: 7,8-dihydrofolate from 2-amino-4-hydroxy-6-hydroxymethyl-7,8-dihydropteridine diphosphate and 4-aminobenzoate
Step 2 of 2: tetrahydrofolate synthase (EC 6.3.2.17); dihydrofolate synthase (EC 6.3.2.12). Genes: C1H70_13275 (A0A2N7UFN6)
  (6S)-5,6,7,8-tetrahydrofolyl-(gamma-L-Glu)(n) + L-glutamate + ATP = (6S)-5,6,7,8-tetrahydrofolyl-(gamma-L-Glu)(n+1) + ADP + phosphate + H(+) [RHEA:10580]
  7,8-dihydropteroate + L-glutamate + ATP = 7,8-dihydrofolate + ADP + phosphate + H(+) [RHEA:23584]
  10-formyltetrahydrofolyl-(gamma-L-Glu)(n) + L-glutamate + ATP = 10-formyltetrahydrofolyl-(gamma-L-Glu)(n+1) + ADP + phosphate + H(+) [RHEA:51904]
  (6R)-5,10-methylenetetrahydrofolyl-(gamma-L-Glu)(n) + L-glutamate + ATP = (6R)-5,10-methylenetetrahydrofolyl-(gamma-L-Glu)(n+1) + ADP + phosphate + H(+) [RHEA:51912]

Sub-pathway: 5,6,7,8-tetrahydrofolate from 7,8-dihydrofolate
Step 1 of 1: dihydrofolate reductase (EC 1.5.1.3). Genes: C1H70_15150 (A0A2N7UCE3)
  (6S)-5,6,7,8-tetrahydrofolate + NADP(+) = 7,8-dihydrofolate + NADPH + H(+) [RHEA:15009]

Not placed at a step:
Other members. Genes: folK (C1H70_14620, A0A2N7UC46), folK (C1H70_06265, A0A2N7UL23)
